RNA biosynthesis > transcriptional regulation > NF-Y transcription factor complex
Oryza alta, MapMan bin assignment (PLAZA 5.0)

Identifier: 15.5.49
Parent bin: RNA biosynthesis > transcriptional regulation
Child terms with annotated genes: RNA biosynthesis > transcriptional regulation > NF-Y transcription factor complex > component NF-YA (22); RNA biosynthesis > transcriptional regulation > NF-Y transcription factor complex > component NF-YB (22); RNA biosynthesis > transcriptional regulation > NF-Y transcription factor complex > component NF-YC (14)

RNA biosynthesis > transcriptional regulation > NF-Y transcription factor complex > component NF-YA (22):
- GWHGAZTO000747
- GWHGAZTO015863
- GWHGAZTO015865
- GWHGAZTO015932
- GWHGAZTO021059
- GWHGAZTO022383
- GWHGAZTO024577
- GWHGAZTO025744
- GWHGAZTO026127
- GWHGAZTO042108
- GWHGAZTO044976
- GWHGAZTO060747
- GWHGAZTO067683
- GWHGAZTO067746
- GWHGAZTO072684
- GWHGAZTO074692
- GWHGAZTO075692
- GWHGAZTO076071
- GWHGAZTO089796
- GWHGAZTO089797
- GWHGAZTO092496
- GWHGAZTO093848

RNA biosynthesis > transcriptional regulation > NF-Y transcription factor complex > component NF-YB (22):
GWHGAZTO086865 GWHGAZTO072183 GWHGAZTO046945 GWHGAZTO044945 GWHGAZTO085195 GWHGAZTO038074 GWHGAZTO059139 GWHGAZTO044946 GWHGAZTO058148 GWHGAZTO072182 GWHGAZTO035256 GWHGAZTO006815 GWHGAZTO020548 GWHGAZTO024593 GWHGAZTO005822 GWHGAZTO059136 GWHGAZTO006816 GWHGAZTO093730 GWHGAZTO020549 GWHGAZTO074711 GWHGAZTO084178 GWHGAZTO092482

RNA biosynthesis > transcriptional regulation > NF-Y transcription factor complex > component NF-YC (14):
- GWHGAZTO088793
- GWHGAZTO047161
- GWHGAZTO016739
- GWHGAZTO001551
- GWHGAZTO098390
- GWHGAZTO040015
- GWHGAZTO095777
- GWHGAZTO093906
- GWHGAZTO049150
- GWHGAZTO032182
- GWHGAZTO068482
- GWHGAZTO046139
- GWHGAZTO023126
- GWHGAZTO051969
